Pentose phosphate pathway in Gynuella sunshinyii YC6258

Genome GCF_000940805.1 (Gammaproteobacteria); 8 of 8 orthologous groups present.

- Zwf, Glucose-6-phosphate dehydrogenase (COG0364; EC 1.1.1.49): YC6258_RS13050 (WP_044617375.1, 491 aa)
  D-glucose 6-phosphate + NADP(+) = 6-phospho-D-glucono-1,5-lactone + NADPH + H(+)
- Pgl, 6-phosphogluconolactonase (COG0363; EC 3.1.1.31): YC6258_RS02230 (WP_044615603.1, 260 aa), YC6258_RS13055 (WP_044617376.1, 231 aa)
  6-phospho-D-glucono-1,5-lactone + H2O = 6-phospho-D-gluconate + H(+)
- Gnd, 6-phosphogluconate dehydrogenase (COG0362; EC 1.1.1.44): YC6258_RS21100 (WP_044618670.1, 483 aa)
  6-phospho-D-gluconate + NADP(+) = D-ribulose 5-phosphate + CO2 + NADPH
- Rpe, Ribulose-5-phosphate 3-epimerase (COG0036; EC 5.1.3.1): YC6258_RS09800 (WP_044616830.1, 220 aa)
  D-ribulose 5-phosphate = D-xylulose 5-phosphate
- RpiA, Ribose 5-phosphate isomerase A (COG0120; EC 5.3.1.6): YC6258_RS10205 (WP_044616896.1, 234 aa)
  aldehydo-D-ribose 5-phosphate = D-ribulose 5-phosphate
- RpiB, Ribose 5-phosphate isomerase B (COG0698; EC 5.3.1.6): YC6258_RS05060 (WP_044616075.1, 211 aa)
  aldehydo-D-ribose 5-phosphate = D-ribulose 5-phosphate
- TktA, Transketolase (COG0021; EC 2.2.1.1): YC6258_RS02190 (WP_281176314.1, 684 aa)
  D-sedoheptulose 7-phosphate + D-glyceraldehyde 3-phosphate = aldehydo-D-ribose 5-phosphate + D-xylulose 5-phosphate
- TalB, Transaldolase (COG0176; EC 2.2.1.2): YC6258_RS15100 (WP_044617722.1, 314 aa)
  D-sedoheptulose 7-phosphate + D-glyceraldehyde 3-phosphate = D-erythrose 4-phosphate + beta-D-fructose 6-phosphate
